Organism: Sediminitomix flava. Proteins placed by automatic annotation (unreviewed entries).

Sub-pathway: (S)-dihydroorotate from bicarbonate
Step 1 of 3: carbamoyl-phosphate synthase (glutamine-hydrolyzing) (EC 6.3.5.5); glutaminase (EC 3.5.1.2). Genes: carA (BC781_106271, A0A315Z861)
  hydrogencarbonate + L-glutamine + 2 ATP + H2O = carbamoyl phosphate + L-glutamate + 2 ADP + phosphate + 2 H(+) [RHEA:18633]
  L-glutamine + H2O = L-glutamate + NH4(+) [RHEA:15889]
Step 2 of 3: aspartate carbamoyltransferase (EC 2.1.3.2). Genes: pyrB (BC781_101438, A0A315ZGV6)
  carbamoyl phosphate + L-aspartate = N-carbamoyl-L-aspartate + phosphate + H(+) [RHEA:20013]

Sub-pathway: orotate from (S)-dihydroorotate (quinone route)
Step 1 of 1: dihydroorotate dehydrogenase (quinone) (EC 1.3.5.2). Genes: pyrD (BC781_103269, A0A315ZA15)
  (S)-dihydroorotate + a quinone = orotate + a quinol [RHEA:30187]

Sub-pathway: UMP from orotate
Step 1 of 2: orotate phosphoribosyltransferase (EC 2.4.2.10). Genes: pyrE (BC781_105284, A0A315Z9I6)
  orotidine 5'-phosphate + diphosphate = orotate + 5-phospho-alpha-D-ribose 1-diphosphate [RHEA:10380]
Step 2 of 2: orotidine-5'-phosphate decarboxylase (EC 4.1.1.23). Genes: pyrF (BC781_101360, A0A315ZFU4)
  orotidine 5'-phosphate + H(+) = UMP + CO2 [RHEA:11596]

Pathway: UMP biosynthesis via de novo pathway (pyrimidine metabolism) in Sediminitomix flava.
